Phospholipid metabolism in Streptomyces palmae

Class: Lipid metabolism. Proteins placed by automatic annotation (unreviewed entries).

Member: CDP-diacylglycerol--glycerol-3-phosphate 1-phosphatidyltransferase (EC 2.7.8.5). Genes: pgsA (E4099_10640, A0A4Z0H8L6)
  a CDP-1,2-diacyl-sn-glycerol + sn-glycerol 3-phosphate = a 1,2-diacyl-sn-glycero-3-phospho-(1'-sn-glycero-3'-phosphate) + CMP + H(+) [RHEA:12593]
Other members. Genes: E4099_17405 (A0A4Z0H7X4)
